Organism: Beta vulgaris

Inferred computationally, by protein orthology, from the curated rice pathway; names of forms and residue numbers follow that pathway's proteins.

Steps, following the curated links (steps without a link are placed after those that make their inputs):

(1) 2-isopropylmalate synthase
Inputs: KIV + Ac-CoA + H2O
Outputs: 2-isopropylmalate + CoA-SH
Takes place in: cytosol
Catalysed by: LOC104889023, 2-isopropylmalate synthase activity (EC 2.3.3.13)
Where:
  KIV = 3-methyl-2-oxobutanoate
  Ac-CoA = acetyl-CoA(4-)
  2-isopropylmalate = (2S)-2-isopropylmalate(2-)
  CoA-SH = coenzyme A(4-)
Follows, from another pathway: dihydroxy-acid dehydratase
Followed by: step 2

(2) 3-isopropylmalate dehydratase
Inputs: 2-isopropylmalate
Outputs: 3-isopropylmalate
Takes place in: cytosol
Catalysed by: 3-isopropylmalate dehydratase, 3-isopropylmalate dehydratase activity (EC 4.2.1.33)
Where:
  3-isopropylmalate = (2R,3S)-3-isopropylmalate(2-)
  3-isopropylmalate dehydratase = any of LOC104891689, LOC104884183, Homologues of 3-isopropylmalate dehydratase small subunit 2 (LOC_OS02G43830.1)
  Homologues of 3-isopropylmalate dehydratase small subunit 2 (LOC_OS02G43830.1) = any of LOC104884136, LOC104884137
Followed by: step 3

(3) 3-isopropylmalate dehydrogenase
Inputs: 3-isopropylmalate + NAD+
Outputs: 2-isopropyl-3-oxosuccinate + NADH + H+
Takes place in: cytosol
Catalysed by: 3-isopropylmalate dehydrogenase [mitochondrial matrix], 3-isopropylmalate dehydrogenase activity (EC 1.1.1.85)
Where:
  2-isopropyl-3-oxosuccinate = (2S)-2-isopropyl-3-oxosuccinate(2-)
  3-isopropylmalate dehydrogenase = any of Homologues of IDH (NAD) r2 (LOC_OS04G40310.1, LOC104898674
  Homologues of IDH (NAD) r2 (LOC_OS04G40310.1 = any of LOC104903827, LOC104897748

(4) Branched-chain amino acid aminotransferase
Inputs: KIC + L-Glu
Outputs: L-Leu + 2OG
Takes place in: cytosol
Catalysed by: LOC104895858, branched-chain-amino-acid:2-oxoglutarate transaminase activity (EC 2.6.1.42)
Where:
  KIC = 4-methyl-2-oxopentanoate
  L-Glu = L-glutamate(1-)
  L-Leu = L-leucine zwitterion
  2OG = 2-oxoglutarate(2-)

Participating genes (9): LOC104884136, LOC104884137, LOC104884183, LOC104889023, LOC104891689, LOC104895858, LOC104897748, LOC104898674, LOC104903827

These steps make up the pathway: Leucine biosynthesis
Plant Reactome R-BVU-1119540; GO: L-leucine biosynthetic process (GO:0009098)

Parent pathway: Amino acid biosynthesis